Pentose phosphate pathway - Cynoglossus semilaevis (tongue sole)
KEGG pathway csem00030
Organism: Cynoglossus semilaevis (tongue sole) (Eukaryotes > Animals > Fishes > other Teleostei)
Genes are placed on KEGG's reference pathway by orthology. The organism may not use every step.
Class: Metabolism > Carbohydrate metabolism

Pentose phosphate pathway (Pentose phosphate cycle) (module M00004, complete in this genome)
(1) beta-D-Glucose 6-phosphate => D-Glucono-1,5-lactone 6-phosphate. beta-D-Glucose 6-phosphate + NADP+ <=> D-Glucono-1,5-lactone 6-phosphate + NADPH + H+ (R02736, EC 1.1.1.363, 1.1.1.49). Catalysed by glucose-6-phosphate 1-dehydrogenase: g6pd (103384588), 103385409; hexose-6-phosphate dehydrogenase: h6pd (103385698). Alternatively: beta-D-Glucose 6-phosphate + NAD+ <=> D-Glucono-1,5-lactone 6-phosphate + NADH + H+ (R10907, EC 1.1.1.363). Catalysed by glucose-6-phosphate 1-dehydrogenase: g6pd, 103385409.
(2) D-Glucono-1,5-lactone 6-phosphate => 6-Phospho-D-gluconate. D-Glucono-1,5-lactone 6-phosphate + H2O <=> 6-Phospho-D-gluconate (R02035, EC 3.1.1.31). Catalysed by 6-phosphogluconolactonase: pgls (103392850); hexose-6-phosphate dehydrogenase: h6pd.
(3) 6-Phospho-D-gluconate => D-Ribulose 5-phosphate. 6-Phospho-D-gluconate + NADP+ <=> D-Ribulose 5-phosphate + CO2 + NADPH + H+ (R01528, EC 1.1.1.44). Catalysed by 6-phosphogluconate dehydrogenase: pgd (103385034). Alternatively: 6-Phospho-D-gluconate + NAD+ <=> D-Ribulose 5-phosphate + CO2 + NADH + H+ (R10221, EC 1.1.1.343). Catalysed by 6-phosphogluconate dehydrogenase: pgd.
(4) D-Ribulose 5-phosphate <=> D-Xylulose 5-phosphate (R01529, EC 5.1.3.1). Catalysed by ribulose-phosphate 3-epimerase: rpe (103392069).
(5) From the product of step 3: D-Ribulose 5-phosphate <=> D-Ribose 5-phosphate. D-Ribose 5-phosphate <=> D-Ribulose 5-phosphate (R01056, EC 5.3.1.6). Catalysed by ribose 5-phosphate isomerase A: rpia (103383116).
(6) D-Ribose 5-phosphate + D-Xylulose 5-phosphate <=> Sedoheptulose 7-phosphate + D-Glyceraldehyde 3-phosphate. Sedoheptulose 7-phosphate + D-Glyceraldehyde 3-phosphate <=> D-Ribose 5-phosphate + D-Xylulose 5-phosphate (R01641, EC 2.2.1.1). Catalysed by transketolase: 103384456, tktl1 (103384521).
(7) Sedoheptulose 7-phosphate + D-Glyceraldehyde 3-phosphate <=> D-Erythrose 4-phosphate + D-Fructose 6-phosphate (R08575, EC 2.2.1.2). Catalysed by transaldolase: taldo1 (103398639).
(8) D-Erythrose 4-phosphate + D-Xylulose 5-phosphate <=> D-Fructose 6-phosphate + D-Glyceraldehyde 3-phosphate. D-Fructose 6-phosphate + D-Glyceraldehyde 3-phosphate <=> D-Erythrose 4-phosphate + D-Xylulose 5-phosphate (R01067, EC 2.2.1.1). Catalysed by transketolase: 103384456, tktl1.
(9) D-Fructose 6-phosphate <=> alpha-D-Glucose 6-phosphate. alpha-D-Glucose 6-phosphate <=> D-Fructose 6-phosphate (R13199, EC 5.3.1.9). Catalysed by glucose-6-phosphate isomerase: gpib (103379343), gpia (103379611).
(10) alpha-D-Glucose 6-phosphate <=> beta-D-Glucose 6-phosphate (R02739, EC 5.3.1.9). Catalysed by glucose-6-phosphate isomerase: gpib, gpia.

Further reactions
* D-Fructose 6-phosphate => D-Fructose 1,6-bisphosphate. ATP + D-Fructose 6-phosphate <=> ADP + D-Fructose 1,6-bisphosphate (R00756, EC 2.7.1.11). Catalysed by 6-phosphofructokinase 1: pfkmb (103385968).
* D-Fructose 1,6-bisphosphate <=> D-Glyceraldehyde 3-phosphate. D-Fructose 1,6-bisphosphate <=> Glycerone phosphate + D-Glyceraldehyde 3-phosphate (R01068, EC 4.1.2.13). Catalysed by fructose-bisphosphate aldolase, class I: 103378293, aldoab (103381979), aldob (103390983), aldocb (103395125).
* D-Ribose 5-phosphate <=> 5-Phospho-alpha-D-ribose 1-diphosphate. ATP + D-Ribose 5-phosphate <=> AMP + 5-Phospho-alpha-D-ribose 1-diphosphate (R01049, EC 2.7.6.1). Catalysed by ribose-phosphate pyrophosphokinase: prps2 (103389530), prps1b (103391169).
* D-Fructose 1,6-bisphosphate => D-Fructose 6-phosphate. D-Fructose 1,6-bisphosphate + H2O <=> D-Fructose 6-phosphate + Orthophosphate (R00762, EC 3.1.3.11). Catalysed by fructose-1,6-bisphosphatase I: fbp1b (103389985), fbp2 (103397802), 103397803.
* alpha-D-Glucose 6-phosphate <=> beta-D-Fructose 6-phosphate (R02740, EC 5.3.1.9). Catalysed by glucose-6-phosphate isomerase: gpib, gpia.
* D-Gluconic acid => 6-Phospho-D-gluconate. ATP + D-Gluconic acid <=> ADP + 6-Phospho-D-gluconate (R01737, EC 2.7.1.12). Catalysed by gluconokinase: idnk (103398152).
* D-Glycerate => 2-Phospho-D-glycerate. D-Glycerate + ATP <=> 2-Phospho-D-glycerate + ADP (R08572, EC 2.7.1.165). Catalysed by glycerate 2-kinase: glyctk (103385663).
* D-Glucono-1,5-lactone => D-Gluconic acid. D-Glucono-1,5-lactone + H2O <=> D-Gluconic acid (R01519, EC 3.1.1.17). Catalysed by gluconolactonase: rgn (103391885).
* D-Ribose <=> D-Ribose 5-phosphate. ATP + D-Ribose <=> ADP + D-Ribose 5-phosphate (R01051, EC 2.7.1.15). Catalysed by ribokinase: rbks (103387661).
* alpha-D-Ribose 1-phosphate <=> D-Ribose 5-phosphate (R01057, EC 5.4.2.2, 5.4.2.7). Catalysed by phosphoglucomutase: pgm1 (103395504), 103398830; phosphoglucomutase / phosphopentomutase: pgm2 (103383724).
* Sedoheptulose => Sedoheptulose 7-phosphate. ATP + Sedoheptulose <=> ADP + Sedoheptulose 7-phosphate (R01844, EC 2.7.1.14). Catalysed by sedoheptulokinase: shpk (103394902).
* 2-Deoxy-D-ribose 1-phosphate <=> 2-Deoxy-D-ribose 5-phosphate (R02749, EC 5.4.2.7). Catalysed by phosphoglucomutase / phosphopentomutase: pgm2.
* 2-Deoxy-D-ribose 5-phosphate <=> D-Glyceraldehyde 3-phosphate. 2-Deoxy-D-ribose 5-phosphate <=> D-Glyceraldehyde 3-phosphate + Acetaldehyde (R01066, EC 4.1.2.4). Catalysed by deoxyribose-phosphate aldolase: dera (103383008).
* Deoxyribose <=> 2-Deoxy-D-ribose 5-phosphate. 2-Deoxy-D-ribose 5-phosphate + ADP <=> Deoxyribose + ATP (R02750, EC 2.7.1.15). Catalysed by ribokinase: rbks.

Modules complete in this genome
* Pentose phosphate pathway (Pentose phosphate cycle) (M00004)
* PRPP biosynthesis, ribose-5P => PRPP (M00005)
* Pentose phosphate pathway, oxidative phase, glucose-6P => ribulose-5P (M00006)
* Pentose phosphate pathway, non-oxidative phase, fructose-6P => ribose-5P (M00007)
